LPAR4
Organism: Homo sapiens
Evidence: text mining, prediction, high-throughput screens or automatic expansion of pathway diagrams; not curated as such by hand
Identifier: Q99677
Protein name: Lysophosphatidic acid receptor 4

Text-mined or predicted regulation:
- PITX2 (Pituitary homeobox 2) induces transcription of LPAR4 [ExTRI; PMID 18625716]
- Transcription factors without a cited paper, each regulates transcription of LPAR4: CTCF, ESR1, FOXA1, TFAP2C [PAZAR, DoRothEA confidence D]